Disease: Polyglucosan Body Myopathy 2
Species: Mus musculus
Database: Rat Genome Database disease ontology annotations
Description: This disease is is an autosomal recessive disorder characterized by proximal muscle weakness of the lower limbs resulting in gait disturbances. The disorder is slowly progressive. Muscle biopsy shows accumulation of polyglucosan, which contains abnormally long and poorly branched glucosyl chains and is variably resistant to digestion by alpha-amylase.
Identifier: DOID:9002303
Synonyms: PGBM2; POLYGLUCOSAN BODY MYOPATHY TYPE 2
Parent terms: is a glycogen storage disease; is a Muscle Weakness
Evidence codes: ISO sequence orthology

Genes annotated directly (1):
- Gyg1 (glycogenin 1): ISO from OMIM; ISO from ClinVar PMID:16199547
